Organism: Ignavibacterium album JCM 16511, genome GCF_000258405.1 (Other_Bacteria); 5 of 12 orthologous groups of one pathway present.

- RlmK, 23S rRNA G2069 N7-methylase RlmK or C1962 C5-methylase RlmI (COG1092; EC 2.1.1.264): IALB_RS13300 (WP_014561527.1, 395 aa)
- RlmN, 23S rRNA A2503 and tRNA A37 adenine C2-methylase RlmN (COG0820; EC 2.1.1.192): IALB_RS11310 (WP_148267642.1, 365 aa)
- RlhA, 23S rRNA C2501 and tRNA U34 5'-hydroxylation protein RlhA/YrrN/YrrO (COG0826): IALB_RS15590 (WP_014561995.1, 405 aa)
- RluA, 23S rRNA- or tRNA-specific pseudouridine synthase RluA (COG0564; EC 5.4.99.28;EC 5.4.99.29): IALB_RS02325 (WP_014559346.1, 326 aa)
- YhaM, 23S rRNA maturation 3'-5' exoribonuclease YhaM (COG3481): IALB_RS01640 (WP_014559205.1, 333 aa), IALB_RS05725 (WP_014560017.1, 177 aa)
Not found in this genome: RlmE (COG0293), RlmF (COG3129), RlmH (COG1576), RlmJ (COG2961), RlmL (COG0116), RlmM (COG2933), MrnC (COG1939)

Pathway or system: 23S rRNA modification.
